Peptidoglycan biosynthesis in Anaerobacillus alkaliphilus

Class: Cell wall biogenesis. Proteins placed by automatic annotation (unreviewed entries).

Member: D-alanine--D-alanine ligase (EC 6.3.2.4). Genes: ddl (DS745_00550, A0A4Q0VXL7)
  2 D-alanine + ATP = D-alanyl-D-alanine + ADP + phosphate + H(+) [RHEA:11224]
Member: UDP-N-acetylmuramate dehydrogenase (EC 1.3.1.98). Genes: murB (DS745_17290, A0A4Q0VPT5)
  UDP-N-acetyl-alpha-D-muramate + NADP(+) = UDP-N-acetyl-3-O-(1-carboxyvinyl)-alpha-D-glucosamine + NADPH + H(+) [RHEA:12248]
Member: glutamate racemase (EC 5.1.1.3). Genes: murI (DS745_19270, A0A4Q0VPQ7)
  L-glutamate = D-glutamate [RHEA:12813]
Member: UDP-N-acetylmuramoyl-L-alanine--D-glutamate ligase (EC 6.3.2.9). Genes: murD (DS745_17305, A0A4V1LG07)
  UDP-N-acetyl-alpha-D-muramoyl-L-alanine + D-glutamate + ATP = UDP-N-acetyl-alpha-D-muramoyl-L-alanyl-D-glutamate + ADP + phosphate + H(+) [RHEA:16429]
Member: UDP-N-acetylglucosamine 1-carboxyvinyltransferase (EC 2.5.1.7). Genes: murA (DS745_05250, A0A4Q0VV16), murA (DS745_04855, A0A4Q0VVI3)
  phosphoenolpyruvate + UDP-N-acetyl-alpha-D-glucosamine = UDP-N-acetyl-3-O-(1-carboxyvinyl)-alpha-D-glucosamine + phosphate [RHEA:18681]
Member: UDP-N-acetylmuramate--L-alanine ligase (EC 6.3.2.8). Genes: murC (DS745_19895, A0A4Q0VR27)
  UDP-N-acetyl-alpha-D-muramate + L-alanine + ATP = UDP-N-acetyl-alpha-D-muramoyl-L-alanine + ADP + phosphate + H(+) [RHEA:23372]
Member: UDP-N-acetylmuramoyl-L-alanyl-D-glutamate--2,6-diaminopimelate ligase (EC 6.3.2.13). Genes: murE (DS745_17320, A0A4Q0VQC0)
  UDP-N-acetyl-alpha-D-muramoyl-L-alanyl-D-glutamate + meso-2,6-diaminopimelate + ATP = UDP-N-acetyl-alpha-D-muramoyl-L-alanyl-gamma-D-glutamyl-meso-2,6-diaminopimelate + ADP + phosphate + H(+) [RHEA:23676]
Member: UDP-N-acetylmuramoyl-tripeptide--D-alanyl-D-alanine ligase (EC 6.3.2.10). Genes: murF (DS745_17315, A0A4Q0VNW6)
  D-alanyl-D-alanine + UDP-N-acetyl-alpha-D-muramoyl-L-alanyl-gamma-D-glutamyl-meso-2,6-diaminopimelate + ATP = UDP-N-acetyl-alpha-D-muramoyl-L-alanyl-gamma-D-glutamyl-meso-2,6-diaminopimeloyl-D-alanyl-D-alanine + ADP + phosphate + H(+) [RHEA:28374]
Member: phospho-N-acetylmuramoyl-pentapeptide-transferase (EC 2.7.8.13). Genes: mraY (DS745_17310, A0A4Q0VQ85)
  UDP-N-acetyl-alpha-D-muramoyl-L-alanyl-gamma-D-glutamyl-meso-2,6-diaminopimeloyl-D-alanyl-D-alanine + di-trans,octa-cis-undecaprenyl phosphate = di-trans,octa-cis-undecaprenyl diphospho-N-acetyl-alpha-D-muramoyl-L-alanyl-D-glutamyl-meso-2,6-diaminopimeloyl-D-alanyl-D-alanine + UMP [RHEA:28386]
Member: undecaprenyldiphospho-muramoylpentapeptide beta-N-acetylglucosaminyltransferase (EC 2.4.1.227). Genes: murG (DS745_17295, A0A4Q0VNU9)
  di-trans,octa-cis-undecaprenyl diphospho-N-acetyl-alpha-D-muramoyl-L-alanyl-D-glutamyl-meso-2,6-diaminopimeloyl-D-alanyl-D-alanine + UDP-N-acetyl-alpha-D-glucosamine = di-trans,octa-cis-undecaprenyl diphospho-[N-acetyl-alpha-D-glucosaminyl-(1->4)]-N-acetyl-alpha-D-muramoyl-L-alanyl-D-glutamyl-meso-2,6-diaminopimeloyl-D-alanyl-D-alanine + UDP + H(+) [RHEA:31227]
Other members. Genes: DS745_22735 (A0A4Q0VMI9), DS745_23735 (A0A4Q0VPA6), DS745_17325 (A0A4Q0VPF3), DS745_14560 (A0A4Q0VRC2), DS745_17330 (A0A4Q0VRE5), DS745_15155 (A0A4Q0VSH5), murE (DS745_09180, A0A4Q0VTA3), DS745_10535 (A0A4Q0VUB3), DS745_05015 (A0A4Q0VWI8), DS745_00155 (A0A4Q0VWL8), DS745_02765 (A0A4Q0VX61)
